Nitrate reduction (denitrification) in Pelagivirga sediminicola

Class: Nitrogen metabolism. Proteins placed by automatic annotation (unreviewed entries).

Sub-pathway: dinitrogen from nitrate
Step 2 of 4: nitrite reductase (NO-forming) (EC 1.7.2.1). Genes: nirK (DC366_07320, A0A2T7G8E6)
  nitric oxide + Fe(III)-[cytochrome c] + H2O = Fe(II)-[cytochrome c] + nitrite + 2 H(+) [RHEA:15233]
Step 4 of 4: nitrous-oxide reductase (EC 1.7.2.4). Genes: nosZ (DC366_01620, A0A2T7GCC4)
  N2 + 2 Fe(III)-[cytochrome c] + H2O = nitrous oxide + 2 Fe(II)-[cytochrome c] + 2 H(+) [RHEA:43108]
